Carbohydrate-active enzymes of one genome, by CAZy family (locus or protein name [GenBank protein]).
Glycoside Hydrolases (GH) in 54 proteins; GlycosylTransferases (GT) in 42 proteins; Carbohydrate Esterases (CE) in 6 proteins; Carbohydrate-Binding Modules (CBM) in 9 proteins

GH1
  HF562_23260 (BglB) [QJB54382.1]
  HF562_05820 (AscB) [QJB51307.1]
  HF562_04985 (BglA) [QJB51162.1]
GH2
  HF562_17965 (LacZ) [QJB53455.1]
  HF562_11425 (UidA) [QJB52312.1]
  HF562_03260 (EbgA) [QJB50875.1]
GH3
  HF562_13950 (NagZ) [QJB52738.1]
  HF562_08770 (BglX) [QJB51845.1]
GH4
  HF562_10820 (CelF) [QJB52202.1]
  HF562_21170 (MelA) [QJB54019.1]
  HF562_00105 [QJB50291.1]
GH8
  HF562_01010 (BcsZ) [QJB50451.1]
GH13
  HF562_12995 (YcjM) [QJB52571.1]
  HF562_09840 (AmyA) [QJB52021.1]
  HF562_20560 (TreC) [QJB53906.1]
  HF562_00810 (MalS) [QJB50415.1]
GH19
  HF562_06970 [QJB51515.1]
GH23
  HF562_19650 (SltY) [QJB53753.1]
  HF562_13625 (EmtA) [QJB52683.1]
  HF562_06460 (MltF) [QJB51418.1]
  HF562_04675 (MltC) [QJB51105.1]
  HF562_23365 [QJB54613.1]
GH23+CBM50+CBM50
  HF562_18550 (MltD) [QJB53556.1]
GH24
  HF562_16965 (RrrD) [QJB53275.1]
  HF562_11780 [QJB52372.1]
GH25
  HF562_08920 [QJB51873.1]
GH31
  HF562_00335 (YicI) [QJB50327.1]
  HF562_00300 [QJB50321.1]
GH32
  HF562_03355 [QJB50893.1]
GH36
  HF562_14560 [QJB54537.1]
  HF562_03345 [QJB50891.1]
GH37
  HF562_13605 (TreA) [QJB52679.1]
  HF562_01070 (TreF) [QJB50463.1]
GH38
  HF562_16120 (MngB) [QJB53134.1]
GH63
  HF562_03240 (YgjK) [QJB50871.1]
GH65
  HF562_12960 (YcjT) [QJB52564.1]
GH73
  HF562_14075 (FlgJ) [QJB52763.1]
GH77
  HF562_01590 (MalQ) [QJB50560.1]
GH102
  HF562_05330 (MltA) [QJB51219.1]
GH103
  HF562_05895 (MltB) [QJB51321.1]
GH127
  HF562_00735 [QJB50400.1]
GH186
  HF562_14235 (MdoG) [QJB52794.1]
  HF562_12530 (OpgD) [QJB52496.1]
GHnc
  HF562_24090 [QJB54725.1]
  HF562_00815 [QJB50416.1]
  HF562_24760 [QJB54853.1]
  HF562_24370 [QJB54779.1]
  HF562_24675 [QJB54838.1]
  HF562_14000 (YceG) [QJB52748.1]
GT1
  HF562_23550 (IroB) [QJB54639.1]
GT2
  HF562_08215 (ArnC) [QJB51741.1]
  HF562_09120 (WcaA) [QJB51908.1]
  HF562_09265 [QJB51935.1]
  HF562_09140 (WcaE) [QJB51912.1]
  HF562_09255 [QJB51933.1]
  HF562_14640 (PgaC) [QJB52856.1]
  HF562_17885 [QJB53441.1]
  HF562_14230 (MdoH) [QJB52793.1]
  HF562_00500 [QJB50359.1]
GT4
  HF562_09195 (WcaL) [QJB51922.1]
  HF562_09165 (WcaI) [QJB51916.1]
  HF562_20240 (CapU) [QJB53856.1]
  HF562_00470 [QJB50353.1]
GT5
  HF562_01520 (GlgA) [QJB50547.1]
GT8
  HF562_00495 [QJB50358.1]
  HF562_00485 [QJB50356.1]
  HF562_00480 (WaaO) [QJB50355.1]
GT9
  HF562_00510 (RfaC) [QJB50361.1]
  HF562_00465 (RfaQ) [QJB50352.1]
  HF562_00515 (RfaF) [QJB50362.1]
GT19
  HF562_18700 (LpxB) [QJB53579.1]
GT20
  HF562_10000 (OtsA) [QJB52049.1]
GT26
  HF562_22900 (RffM) [QJB54321.1]
GT28
  HF562_19150 (MurG) [QJB53666.1]
GT30
  HF562_00460 (WaaA) [QJB50351.1]
GT35
  HF562_01585 (MalP) [QJB50559.1]
  HF562_01525 (GlgP) [QJB50548.1]
GT51
  HF562_18865 (MrcB) [QJB53611.1]
  HF562_02595 (MtgA) [QJB50749.1]
  HF562_01690 (MrcA) [QJB50580.1]
  HF562_06655 (PbpC) [QJB51457.1]
GT56
  HF562_22910 (RffT) [QJB54323.1]
GT83
  HF562_08200 (ArnT) [QJB51738.1]
GT107+GT107
  HF562_04245 [QJB51043.1]
GT119
  HF562_16610 (MrdB) [QJB53207.1]
  HF562_19155 (FtsW) [QJB53667.1]
GT120
  HF562_22905 (WzyE) [QJB54322.1]
GT121
  HF562_00505 [QJB50360.1]
GT132
  HF562_09250 (WzY) [QJB51932.1]
GTnc
  HF562_09130 (WcaC) [QJB51910.1]
  HF562_04205 [QJB51035.1]
CE4+GH153
  HF562_14635 (PgaB) [QJB52855.1]
CE8
  HF562_15910 [QJB53099.1]
CE9
  HF562_16410 (NagA) [QJB53185.1]
  HF562_02965 (NagA) [QJB50819.1]
CE11
  HF562_19120 (LpxC) [QJB53660.1]
CEnc
  HF562_10825 (ChbG) [QJB52203.1]
CBM5+CBM5+CBM5+CBM5+CBM5+GH18
  HF562_01980 (ChiA) [QJB50635.1]
CBM34+GH13
  HF562_17690 (MalZ) [QJB53409.1]
CBM48+GH13
  HF562_01510 (GlgX) [QJB50545.1]
  HF562_01505 (GlgB) [QJB50544.1]
CBM50
  HF562_10195 (MepM) [QJB52085.1]
  HF562_05145 [QJB51188.1]
  HF562_06070 (KbP) [QJB51351.1]
  HF562_05685 (NlpD) [QJB51280.1]

Together, these records describe Escherichia coli SCZE5.